Tyrosine, Tryptophan, and Phenylalanine Metabolism in Flavobacterium daejeonense DSM 17708
Subsystem of EMBL GEMs Flavobacterium daejeonense DSM 17708, a genome-scale metabolic model of Flavobacterium daejeonense DSM 17708. It holds 20 reactions and 20 genes.
The model file names no subsystems; reactions are grouped by the subsystem or pathway that their identifiers have in BiGG, VMH, KEGG or MetaCyc, so a group may be only a fragment of its pathway.

- D-Erythrose 4-phosphate + H2O + Phosphoenolpyruvate → 2-Dehydro-3-deoxy-D-arabino-heptonate 7-phosphate + Phosphate in the cytosol. 3-deoxy-D-arabino-heptulosonate 7-phosphate synthetase (EC 2.5.1.54), encoded by WP_026715065.1.
- 2-Dehydro-3-deoxy-D-arabino-heptonate 7-phosphate → 3-Dehydroquinate + Phosphate in the cytosol. 3-dehydroquinate synthase (EC 4.2.3.4), encoded by WP_026713224.1 or WP_026713583.1.
- 3-Dehydroquinate → 3-Dehydroshikimate + H2O in the cytosol. 3-dehydroquinate dehydratase, irreversible (EC 4.2.1.10), encoded by WP_026714991.1.
- 3-Dehydroshikimate + H+ + NADPH ⇌ NADP+ + Shikimate in the cytosol. Shikimate dehydrogenase (EC 1.1.1.282), encoded by WP_026715506.1.
- ATP + Shikimate → ADP + H+ + Shikimate 5-phosphate in the cytosol. Shikimate kinase (EC 2.7.1.71), encoded by WP_026713224.1.
- Phosphoenolpyruvate + Shikimate 5-phosphate ⇌ 5-O-(1-Carboxyvinyl)-3-phosphoshikimate + Phosphate in the cytosol. 3-phosphoshikimate 1-carboxyvinyltransferase (EC 2.5.1.19), encoded by WP_026715074.1.
- 5-O-(1-Carboxyvinyl)-3-phosphoshikimate → Chorismate + Phosphate in the cytosol. Chorismate synthase (EC 4.2.3.5), encoded by WP_026714157.1.
- Chorismate + L-Glutamine → Anthranilate + L-Glutamate + H+ + Pyruvate in the cytosol. Anthranilate synthase (EC 4.1.3.27), encoded by WP_026713844.1 or WP_026713846.1 or (WP_026713844.1 and WP_026713845.1).
- Anthranilate + 5-Phospho-alpha-D-ribose 1-diphosphate → Diphosphate + N-(5-Phospho-D-ribosyl)anthranilate in the cytosol. Anthranilate phosphoribosyltransferase (EC 2.4.2.18), encoded by WP_026713844.1 or WP_026713846.1.
- N-(5-Phospho-D-ribosyl)anthranilate → 1-(2-Carboxyphenylamino)-1-deoxy-D-ribulose 5-phosphate in the cytosol. Phosphoribosylanthranilate isomerase (irreversible) (EC 5.3.1.24), encoded by WP_026713848.1.
- 1-(2-Carboxyphenylamino)-1-deoxy-D-ribulose 5-phosphate + H+ → C'-(3-Indolyl)-glycerol 3-phosphate + CO2 + H2O in the cytosol. Indole-3-glycerol-phosphate synthase (EC 4.1.1.48), encoded by WP_026713847.1 or WP_026713848.1.
- C'-(3-Indolyl)-glycerol 3-phosphate + L-Serine → Glyceraldehyde 3-phosphate + H2O + L-Tryptophan in the cytosol. Tryptophan synthase (indoleglycerol phosphate) (EC 4.2.1.20), encoded by WP_026713851.1 or (WP_026713849.1 and WP_026713851.1).
- C'-(3-Indolyl)-glycerol 3-phosphate → Glyceraldehyde 3-phosphate + Indole in the cytosol. Tryptophan synthase (indoleglycerol phosphate) (EC 4.2.1.20), encoded by WP_026713851.1.
- Indole + L-Serine → H2O + L-Tryptophan in the cytosol. Tryptophan synthase (indole) (EC 4.2.1.20), encoded by WP_026713849.1.
- 2-Oxoglutarate + L-Phenylalanine ⇌ L-Glutamate + Phenylpyruvate in the cytosol. Phenylalanine transaminase (EC 2.6.1.9), encoded by WP_026712367.1 or WP_026713320.1 or WP_026714278.1 or WP_026715063.1.
- 2-Oxoglutarate + L-Tyrosine ⇌ 3-(4-Hydroxyphenyl)pyruvate + L-Glutamate in the cytosol. Tyrosine transaminase (EC 2.6.1.1, 2.6.1.5, 2.6.1.57), encoded by WP_026712367.1 or WP_026713320.1 or WP_026714278.1 or WP_026715063.1.
- CoA + Phenylpyruvate + Ferredoxin (oxidized form 4:2) ⇌ CO2 + H+ + Phenylacetyl-CoA + Ferredoxin (reduced form 4:2) in the cytosol. Indolepyruvate ferredoxin oxidoreductase (phenylpyvurate), no gene assigned.
- Chorismate → Prephenate in the cytosol. Chorismate mutase (EC 5.4.99.5), encoded by WP_026715062.1 or WP_026715065.1.
- NAD+ + Prephenate → 3-(4-Hydroxyphenyl)pyruvate + CO2 + NADH in the cytosol. Prephenate dehydrogenase (EC 1.3.1.12), encoded by WP_026715064.1.
- H+ + Prephenate → CO2 + H2O + Phenylpyruvate in the cytosol. Prephenate dehydratase (EC 4.2.1.91), encoded by WP_026715062.1.